One subsystem of AGORA2 Methanosphaera stadtmanae DSM 3091, a genome-scale metabolic model of Methanosphaera stadtmanae DSM 3091, version 2.01: 7 reactions and 7 genes.
Reactions are grouped by the subsystem they have in other AGORA2 strains.

reaction | equation | compartment | EC | gene rule | PMID
4-hydroxy-tetrahydrodipicolinate synthase | L-Aspartate 4-semialdehyde + Pyruvate ⇌ 4-hydroxy-tetrahydrodipicolinate + Water + proton | cytoplasm | - | 339860.6.106.peg | -
4-hydroxy-tetrahydrodipicolinate reductase | 4-hydroxy-tetrahydrodipicolinate + proton + Nicotinamide adenine dinucleotide - reduced ⇌ Water + Nicotinamide adenine dinucleotide + 2,3,4,5-Tetrahydrodipicolinate | cytoplasm | - | 339860.6.107.peg | -
N-acetyl-L,L-diaminopimelate deacetylase | Water + N6-Acetyl-LL-2,6-diaminoheptanedioate ⇌ LL-2,6-Diaminoheptanedioate + Acetate | cytoplasm | 3.5.1.47 | 339860.6.1512_17.peg | -
diaminopimelate decarboxylase | meso-2,6-Diaminoheptanedioate + proton → Carbon dioxide + L-lysine | cytoplasm | 4.1.1.20 | g.948.peg.937 | -
dihydrodipicolinate synthase | L-Aspartate 4-semialdehyde + Pyruvate → 2,3-Dihydrodipicolinate + 2 Water + proton | cytoplasm | 4.3.3.7 | g.948.peg.37 | -
dihydrodipicolinate reductase (NADPH) | 2,3-Dihydrodipicolinate + proton + Nicotinamide adenine dinucleotide phosphate - reduced → Nicotinamide adenine dinucleotide phosphate + 2,3,4,5-Tetrahydrodipicolinate | cytoplasm | 1.3.1.26 | g.948.peg.87 | -
L-2-Amino-6-oxopimelate conversion to 2,3,4,5-Tetrahydrodipicolinate (spontaneous) | L-2-Amino-6-oxopimelate → Water + proton + 2,3,4,5-Tetrahydrodipicolinate | cytoplasm | - | 339860.6.888_12.peg | -

Subsystem: Lysine metabolism